Glycosylphosphatidylinositol-anchor biosynthesis in Naganishia liquefaciens

Class: Glycolipid biosynthesis. Proteins placed by automatic annotation (unreviewed entries).

Other members. Genes: NliqN6_0258 (A0A8H3TNA1), NliqN6_2081 (A0A8H3TRJ8), NliqN6_1846 (A0A8H3TSI2), NliqN6_2666 (A0A8H3TSL0), NliqN6_4393 (A0A8H3TUW6), NliqN6_3256 (A0A8H3TVD3), NliqN6_6107 (A0A8H3TYT7), NliqN6_6349 (A0A8H3TZE4), NliqN6_1731 (A0A8H3YDH6), NliqN6_4055 (A0A8H3YFU9), NliqN6_6696 (A0A8H3YHV2), NliqN6_5454 (A0A8H3YIB9)
